# Cell wall organisation > pectin > rhamnogalacturonan II > biosynthesis

Organism: Solanum lycopersicum
Source: MapMan bin assignment (PLAZA 5.0)

Cell wall organisation > pectin > rhamnogalacturonan II > biosynthesis > 1,3-alpha-D-xylosyltransferase (1):
- LOC101246090 (UDP-D-xylose:L-fucose alpha-1,3-D-xylosyltransferase MGP4)

Cell wall organisation > pectin > rhamnogalacturonan II > biosynthesis > 2-keto-3-deoxymanno-octulosonic acid (KDO) biosynthesis (3):
kdsA, LOC101252064, LOC101268322

Identifier: 21.3.3.1
Parent bin: Cell wall organisation > pectin > rhamnogalacturonan II
Child terms with annotated genes: Cell wall organisation > pectin > rhamnogalacturonan II > biosynthesis > 1,3-alpha-D-xylosyltransferase (1); Cell wall organisation > pectin > rhamnogalacturonan II > biosynthesis > 2-keto-3-deoxymanno-octulosonic acid (KDO) biosynthesis (3)
